Protein homeostasis > proteolysis > serine-type peptidase activities > S8-class protease (subtilisin) families > protease (SBT6.1)
Daucus carota, MapMan bin assignment (PLAZA 5.0)

Identifier: 19.4.2.1.6
Parent bin: Protein homeostasis > proteolysis > serine-type peptidase activities > S8-class protease (subtilisin) families

Genes assigned to this bin (1):
- DCAR_024689
